Pathway: Quorum sensing - Natronomonas moolapensis
KEGG pathway nmo02024
Organism: Natronomonas moolapensis (Prokaryotes > Archaea > Methanobacteriota > Natronomonas)
Genes are placed on KEGG's reference pathway by orthology. The organism may not use every step.
Class: Cellular Processes > Cellular community - prokaryotes

Genes:
- pabB (Nmlp_1106): aminodeoxychorismate synthase component 1 [K01657; EC 4.1.3.27]
- trpE1 (Nmlp_2042): anthranilate synthase component 1 [K01657; EC 4.1.3.27]
- pabA (Nmlp_1107): aminodeoxychorismate synthase component 2 [K01658; EC 4.1.3.27]
- trpG3 (Nmlp_2029): anthranilate synthase component 2 [K01658; EC 4.1.3.27]
- trpG1 (Nmlp_2041): anthranilate synthase component 2 [K01658; EC 4.1.3.27]
- livH1 (Nmlp_2426): ABC-type transport system permease protein (probable substrate branched-chain amino acids) [K01997]
- livH2 (Nmlp_3683): ABC-type transport system permease protein (probable substrate branched-chain amino acids) [K01997]
- livM1 (Nmlp_2425): ABC-type transport system permease protein (probable substrate branched-chain amino acids) [K01998]
- livM2 (Nmlp_3682): ABC-type transport system permease protein (probable substrate branched-chain amino acids) [K01998]
- livG1 (Nmlp_2424): ABC-type transport system ATP-binding protein (probable substrate branched-chain amino acids) [K01995]
- livG2 (Nmlp_3681): ABC-type transport system ATP-binding protein (probable substrate branched-chain amino acids) [K01995]
- livF1 (Nmlp_2423): ABC-type transport system ATP-binding protein (probable substrate branched-chain amino acids) [K01996]
- livF2 (Nmlp_3680): ABC-type transport system ATP-binding protein (probable substrate branched-chain amino acids) [K01996]
- dppA (Nmlp_1483): ABC-type transport system periplasmic substrate-binding protein (probable substrate dipeptide/oligopeptide) [K02035]
- dppB (Nmlp_1482): ABC-type transport system permease protein (probable substrate dipeptide/oligopeptide) [K02033]
- dppC (Nmlp_1481): ABC-type transport system permease protein (probable substrate dipeptide/oligopeptide) [K02034]
- dppD (Nmlp_1480): ABC-type transport system ATP-binding protein (probable substrate dipeptide/oligopeptide) [K02031]
- dppF (Nmlp_1479): ABC-type transport system ATP-binding protein (probable substrate dipeptide/oligopeptide) [K02032]
- secY (Nmlp_1584): protein translocase subunit SecY [K03076]
- ftsY (Nmlp_1443): signal recognition particle receptor FtsY [K03110]
- srp54 (Nmlp_3225): signal recognition particle 54K protein [K03106; EC 3.6.5.4]
